Organism: Nibribacter ruber. Proteins placed by automatic annotation (unreviewed entries).

Sub-pathway: 7,8-diaminononanoate from 8-amino-7-oxononanoate (SAM route)
Step 1 of 1: adenosylmethionine--8-amino-7-oxononanoate transaminase (EC 2.6.1.62). Genes: bioA (GU926_04250, A0A6P1NXP4)
  (8S)-8-amino-7-oxononanoate + S-adenosyl-L-methionine = S-adenosyl-4-methylsulfanyl-2-oxobutanoate + (7R,8S)-7,8-diammoniononanoate [RHEA:16861]

Sub-pathway: biotin from 7,8-diaminononanoate
Step 1 of 2: dethiobiotin synthase (EC 6.3.3.3). Genes: bioD (GU926_04245, A0A6P1NSL5)
  (7R,8S)-7,8-diammoniononanoate + CO2 + ATP = (4R,5S)-dethiobiotin + ADP + phosphate + 3 H(+) [RHEA:15805]
Step 2 of 2: biotin synthase (EC 2.8.1.6). Genes: bioB (GU926_04235, A0A6P1NXS4)
  (4R,5S)-dethiobiotin + (sulfur carrier)-SH + 2 reduced [2Fe-2S]-[ferredoxin] + 2 S-adenosyl-L-methionine = (sulfur carrier)-H + biotin + 2 5'-deoxyadenosine + 2 L-methionine + 2 oxidized [2Fe-2S]-[ferredoxin] [RHEA:22060]

Pathway: biotin biosynthesis (cofactor biosynthesis) in Nibribacter ruber.
